# Toluene degradation - Corynebacterium efficiens
KEGG pathway cef00623
Organism: Corynebacterium efficiens (Prokaryotes > Bacteria > Actinomycetota > Corynebacterium)
Genes are placed on KEGG's reference pathway by orthology. The organism may not use every step.
Class: Metabolism > Xenobiotics biodegradation and metabolism

[Reactions]
Benzyl alcohol => Benzaldehyde. Benzyl alcohol + NAD+ <=> Benzaldehyde + NADH + H+ (R01763, EC 1.1.1.90). Catalysed by aryl-alcohol dehydrogenase: CE0989.
4-Methylcatechol => 3-Methyl-cis,cis-hexadienedioate. 4-Methylcatechol + Oxygen <=> 3-Methyl-cis,cis-hexadienedioate (R05299, EC 1.13.11.1). Catalysed by catechol 1,2-dioxygenase: CE2304.
3-Methyl-cis,cis-hexadienedioate => 4-Methylmuconolactone. 4-Methylmuconolactone <=> 3-Methyl-cis,cis-hexadienedioate (R05300, EC 5.5.1.1). Catalysed by muconate cycloisomerase: CE2303.
3-Methyl-cis,cis-hexadienedioate <=> 3-Methylmuconolactone (R09229, EC 5.5.1.1). Catalysed by muconate cycloisomerase: CE2303.
2-Chloro-5-methylmaleylacetate => 5-Methylmaleylacetate. 2-Chloro-5-methylmaleylacetate + NADH + H+ <=> 5-Methylmaleylacetate + NAD+ + Hydrochloric acid (R09223, EC 1.3.1.32). Catalysed by maleylacetate reductase: CE2892.
5-Methylmaleylacetate => 2-Methyl-3-oxoadipate. 5-Methylmaleylacetate + NADH + H+ <=> 2-Methyl-3-oxoadipate + NAD+ (R09224, EC 1.3.1.32). Catalysed by maleylacetate reductase: CE2892.
